# RNA processing > organelle machinery > pre-mRNA splicing > plastidial RNA splicing > group-II intron splicing > ribonuclease (RNC1)

Organism: Carica papaya
Source: MapMan bin assignment (PLAZA 5.0)

Genes assigned to this bin (1):
- Cpa.g.sc6.46

Identifier: 16.11.4.1.1.2
Parent bin: RNA processing > organelle machinery > pre-mRNA splicing > plastidial RNA splicing > group-II intron splicing
